A6IRA0
Organism: Rattus norvegicus (translated from human by orthology)
Identifier: A6IRA0

Regulation collected from pathway and interaction resources:
Uso1 (General vesicular transport factor p115) activates A6IRA0 [HPRD, SIGNOR; PMID 10931861, 11035033, 11927603, 23555793]
A0A0G2JSI8 regulates transcription of A6IRA0 [HTRIdb; PMID 20610535]
Foxp3 regulates transcription of A6IRA0 [HTRIdb; PMID 20554955]
Binding partners, no direction known: A0A0G2JSJ3 [HPRD, SPIKE; PMID 16169070]; Cav2 [HPRD, SPIKE; PMID 16169070]; Cep126 [HPRD, SPIKE; PMID 16169070, 17145710]; G3V6E4 [HINT, HPRD, Lit-BM-17; PMID 11590181, 23572552]; Mapk7 [SPIKE; PMID 20936779]; Pfn2 [HPRD, Lit-BM-17, SPIKE; PMID 16169070]; Rnf113a1 [HPRD, SPIKE; PMID 16169070]; Skil [HPRD, SPIKE; PMID 15231748]; Srebf2 [SPIKE; PMID 20936779]; Ube2i [SPIKE; PMID 20936779]; Vti1b [HPRD, SPIKE; PMID 16169070]